(1,4)-β-D-xylan degradation

Organism: Zea mays NC358
Source: MaizeGDB_E2P2_NC358 E2P2 pathway table (computationally predicted pathway/genome database)

Reaction steps:
1. a (1→4)-β-D-xylan + n H2O => n (1->4)-β-D-xylan oligosaccharide (EC 3.2.1.8; 3.2.1.8-RXN)
   enzyme: endo-1,4-beta-xylanase, encoded by Zm00037ab008040, Zm00037ab010640, Zm00037ab027520, Zm00037ab093200, Zm00037ab125320, Zm00037ab125370, Zm00037ab219650, Zm00037ab244730, Zm00037ab310870, Zm00037ab404330, Zm00037ab404340, Zm00037ab424960
2. a (1->4)-β-D-xylan oligosaccharide + n H2O => n β-D-xylopyranose (EC 3.2.1.37; 3.2.1.37-RXN)
   enzyme: xylan 1,4-beta-xylosidase, encoded by Zm00037ab075930, Zm00037ab090830, Zm00037ab100080, Zm00037ab125750, Zm00037ab165970, Zm00037ab190990, Zm00037ab201110, Zm00037ab201120, Zm00037ab258050, Zm00037ab318590, Zm00037ab331550, Zm00037ab343650, Zm00037ab392040, Zm00037ab436540

Genes (26): Zm00037ab008040, Zm00037ab010640, Zm00037ab027520, Zm00037ab093200, Zm00037ab125320, Zm00037ab125370, Zm00037ab219650, Zm00037ab244730, Zm00037ab310870, Zm00037ab404330, Zm00037ab404340, Zm00037ab424960, Zm00037ab075930, Zm00037ab090830, Zm00037ab100080, Zm00037ab125750, Zm00037ab165970, Zm00037ab190990, Zm00037ab201110, Zm00037ab201120, Zm00037ab258050, Zm00037ab318590, Zm00037ab331550, Zm00037ab343650, Zm00037ab392040, Zm00037ab436540

Identifier: PWY-6717
Pathway class: Glycan Degradation; Xylan Degradation
Evidence in the reference record: computational

Summary (from the reference record of this pathway):
Xylan is found in the cell walls of plants and some green and red algae, and is the major constituent of hemicellulose. By far the more common type of xylan is a (1→4)-β-D-xylan, a linear polymer of β-D-xylopyranose residues linked by (1→4) glycosidic bonds. This polysaccharide backbone is often decorated by additional sugars, forming complex polymers such as arabinoxylan and glucuronoxylan. Arabinoxylans have been identified in wheat, rye, barley, oat, rice, sorghum, as well as in some other plants: pangola grass, bamboo shoots and rye grass. Glucuronoxylans and glucuronoarabinoxylans are located mainly in the secondary wall and function as an adhesive by forming covalent and non-covalent bonds with lignin, cellulose and other polymers essential to the integrity of the cell wall. Angiosperm (hardwood) glucuronoxylans also have a high rate of substitution (70–80%) by acetyl groups, at position 2 and/or 3 of the β-D-xylopyranosyl The degradation of cell wall is immensely important in industrial production as a supplement in animal feed, food and beverages, textiles, bleaching and production of biofuels. The main enzymes involved in xylan degradation are the xylanases. These enzymes are produced mainly by microorganisms that break down plant cell walls, but are also present in marine algae, protozoans, crustaceans, insects, snails and seeds of land plants [PMID 9118232]. The principle source of xylanases for the industry are filamentous fungi, since they secrete these enzymes into the medium and their xylanase levels are very high [PMID 15944805]. In recent years there has been a focus on xylanases from extremophiles that can withstand high temperatures and extreme pH found during industrial processes [PMID 21120468]. Due to the complex structure of xylan polymers, degradation requires a number of different types of enzymes working in tandem. These include endoxylanases (EC 3.2.1.8, endo-1,4-β-xylanase; EC 3.2.1.136, glucuronoarabinoxylan endo-1,4-β-xylanase), β-xylosidases (EC 3.2.1.156, oligosaccharide reducing-end xylanase; EC 3.2.1.37, xylan 1,4-β-xylosidase), ferulate esterases (EC 3.1.1.73), acetylxylan esterases (EC 3.1.1.72), α-glucuronidases (EC 3.2.1.139), arabinases (EC 3.2.1.99 and arabinofuranosidases (EC 3.2.1.55).
